Organism: Rattus norvegicus (translated from human by orthology)

Regulation collected from pathway and interaction resources:
1. Binding partners, no direction known: A0A8I6AMI0 [ELM, HINT; PMID 30526872, 22119785, 33961781]; Ephb2 [ELM, HINT; PMID 36805027]; Ezh2 [HPRD, SPIKE; PMID 16169070]; F1M6V8 [HPRD, SPIKE; PMID 16169070]; Nudcd3 [HINT, IntAct; PMID 33961781, 25036637]

Target: Klhdc2
Identifier: Q3KRE6
Protein name: Kelch domain-containing protein 2